# Lysosome - Rhodococcus opacus PD630
KEGG pathway roa04142
Organism: Rhodococcus opacus PD630 (Prokaryotes > Bacteria > Actinomycetota > Rhodococcus)
Projected from a reference pathway through KEGG orthologs, so not all of it need apply to this organism.
Class: Cellular Processes > Transport and catabolism

## Genes
- Pd630_LPD02375: putative beta-mannosidase
- Pd630_LPD00743: Sulfatase-modifying factor 1 [K13444; EC 1.8.3.7]
- Pd630_LPD01042: Sulfatase-modifying factor 1 [K13444; EC 1.8.3.7]
